# Xanthomonas oryzae PXO112

Carbohydrate-active enzymes of this genome, by CAZy family (locus or protein name [GenBank protein]).
Taxonomy ID: 347
Lineage: cellular organisms; Bacteria; Pseudomonadati; Pseudomonadota; Gammaproteobacteria; Lysobacterales; Lysobacteraceae; Xanthomonas
Glycoside Hydrolases (GH) in 67 proteins; GlycosylTransferases (GT) in 40 proteins; Polysaccharide Lyases (PL) in 2 proteins; Carbohydrate Esterases (CE) in 6 proteins; Carbohydrate-Binding Modules (CBM) in 15 proteins

GH2
  LL920_06630 [WDN16607.1]
  LL920_19220 [WDN15047.1]
GH3
  LL920_23060 [WDN17587.1]
  LL920_19640 (NagZ) [WDN15105.1]
  LL920_23090 [WDN15593.1]
  LL920_19215 [WDN15046.1]
  LL920_07635 [WDN16745.1]
  LL920_08835 [WDN16915.1]
GH5
  LL920_11170 [WDN17232.1]
  LL920_11150 [WDN17231.1]
  LL920_11160 [WDN17416.1]
GH5+CBM2
  LL920_07090 [WDN16674.1]
GH5+CBM63
  LL920_07185 [WDN17367.1]
GH6
  LL920_07180 [WDN17366.1]
GH10
  LL920_08865 (fragment) [WDN17384.1]
GH12
  LL920_15550 [WDN17472.1]
GH13
  LL920_15625 [WDN14523.1]
  LL920_09640 [WDN17027.1]
  LL920_09955 (TreY) [WDN17067.1]
  LL920_09645 (TreS) [WDN17028.1]
GH15
  LL920_12080 [WDN14010.1]
  LL920_18240 [WDN14891.1]
GH18
  LL920_19235 [WDN15049.1]
GH19
  LL920_18815 [WDN14984.1]
GH20
  LL920_19225 [WDN15048.1]
GH23
  LL920_00985 [WDN15769.1]
  LL920_14055 [WDN14305.1]
GH23+CBM50
  LL920_03505 [WDN16138.1]
  LL920_15315 [WDN14479.1]
GH28
  LL920_00615 [WDN15711.1]
GH29
  LL920_19240 [WDN15050.1]
GH29+CBMnc+CBM32
  LL920_19490 [WDN15082.1]
GH30
  LL920_05365 [WDN16425.1]
GH31
  LL920_01730 [WDN15871.1]
GH35
  LL920_19140 [WDN15034.1]
GH37
  LL920_07140 (TreA) [WDN16680.1]
GH43
  LL920_08895 [WDN16922.1]
  LL920_02785 [WDN16027.1]
GH43+CBM91
  LL920_08830 [WDN16914.1]
GH51
  LL920_16740 [WDN14688.1]
GH67
  LL920_08815 [WDN16911.1]
GH73
  LL920_21425 (FlgJ) [WDN15352.1]
GH77
  LL920_09960 (MalQ) [WDN17401.1]
GH84
  LL920_09560 [WDN17020.1]
GH89
  LL920_06625 [WDN16606.1]
GH92
  LL920_19150 [WDN15035.1]
GH94
  LL920_11420 [WDN17418.1]
GH98+CBM35
  LL920_05925 (fragment) [WDN16507.1]
GH103
  LL920_11195 [WDN17235.1]
  LL920_06785 (MltB) [WDN16628.1]
GH115
  LL920_11425 [WDN17258.1]
GH121
  LL920_02790 [WDN16028.1]
GH125
  LL920_19155 [WDN15036.1]
GH144
  LL920_21960 [WDN15435.1]
GH146
  LL920_02760 [WDN16025.1]
GH158
  LL920_06060 [WDN17347.1]
GH186
  LL920_09430 [WDN17002.1]
GHnc
  LL920_10030 [WDN17079.1]
  LL920_23525 [WDN17679.1]
  LL920_14370 (MltG) [WDN14353.1]
  LL920_06780 [WDN16627.1]
GT2
  LL920_21320 (fragment) [WDN15334.1]
  LL920_02150 [WDN15941.1]
  LL920_19375 [WDN15070.1]
  LL920_12785 [WDN14107.1]
  LL920_12050 [WDN14005.1]
  LL920_06585 (PgaC) [WDN16599.1]
  LL920_12265 [WDN14039.1]
  LL920_14260 [WDN14337.1]
  LL920_13875 [WDN14275.1]
  LL920_13285 [WDN14180.1]
  LL920_07055 (MdoH) [WDN16669.1]
GT2+GTnc
  LL920_19000 [WDN17522.1]
GT4
  LL920_13865 [WDN14273.1]
  LL920_02115 [WDN15934.1]
  LL920_14570 [WDN14384.1]
  LL920_03035 (GumH) [WDN16066.1]
  LL920_02120 [WDN15935.1]
  LL920_15170 [WDN14463.1]
GT5
  LL920_09975 (GlgA) [WDN17070.1]
GT9
  LL920_15430 [WDN14498.1]
GT19
  LL920_20135 (LpxB) [WDN15176.1]
GT20
  LL920_18235 (OtsA) [WDN14890.1]
GT25
  LL920_07465 [WDN16723.1]
GT26
  LL920_03010 [WDN16061.1]
GT28
  LL920_06135 (MurG) [WDN16538.1]
GT30
  LL920_14585 (WaaA) [WDN14387.1]
GT32
  LL920_00345 [WDN17284.1]
GT41
  LL920_05315 [WDN16417.1]
GT51
  LL920_19370 (MtgA) [WDN15069.1]
  LL920_19005 (MrcB) [WDN15015.1]
  LL920_15935 [WDN14568.1]
GT70
  LL920_03020 [WDN16063.1]
GT94
  LL920_03030 [WDN16065.1]
GT119
  LL920_06140 (FtsW) [WDN16539.1]
  LL920_06850 (RodA) [WDN16636.1]
GT121
  LL920_14575 [WDN14385.1]
  LL920_12780 [WDN14106.1]
GTnc
  LL920_14225 [WDN14332.1]
  LL920_06380 [WDN16578.1]
PL4
  LL920_15560 [WDN14517.1]
PL9
  LL920_22460 (fragment) [WDN15506.1]
CE4
  LL920_08565 (PuuE) [WDN16876.1]
CE4+GH153
  LL920_06580 (PgaB) [WDN16598.1]
CE8
  LL920_20860 [WDN15272.1]
CE9
  LL920_06595 (NagA) [WDN16601.1]
CE11
  LL920_06105 (LpxC) [WDN16532.1]
CE20
  LL920_08820 [WDN16912.1]
CBM48+GH13
  LL920_09945 (GlgX) [WDN17065.1]
  LL920_03875 (GlgX) [WDN17321.1]
  LL920_09965 (TreZ) [WDN17068.1]
  LL920_09970 [WDN17069.1]
  LL920_09650 (GlgB) [WDN17029.1]
CBM50
  LL920_01960 [WDN15907.1]
  LL920_12755 [WDN14101.1]